# Glioma - Tupaia chinensis (Chinese tree shrew)
KEGG pathway tup05214
Organism: Tupaia chinensis (Chinese tree shrew) (Eukaryotes > Animals > Mammals > Scandentia)
Genes are placed on KEGG's reference pathway by orthology. The organism may not use every step.
Class: Human Diseases > Cancer: specific types

Gliomas are the most common of the primary brain tumors and account for more than 40% of all central nervous system neoplasms. Gliomas include tumours that are composed predominantly of astrocytes (astrocytomas), oligodendrocytes (oligodendrogliomas), mixtures of various glial cells (for example,oligoastrocytomas) and ependymal cells (ependymomas). The most malignant form of infiltrating astrocytoma - glioblastoma multiforme (GBM) - is one of the most aggressive human cancers. GBM may develop de novo (primary glioblastoma) or by progression from low-grade or anaplastic astrocytoma (secondary glioblastoma). Primary glioblastomas develop in older patients and typically show genetic alterations (EGFR amplification, p16/INK4a deletion, and PTEN mutations) at frequencies of 24-34%. Secondary glioblastomas develop in younger patients and frequently show overexpression of PDGF and CDK4 as well as p53 mutations (65%) and loss of Rb playing major roles in such transformations. Loss of PTEN has been implicated in both pathways, although it is much more common in the pathogenesis of primary GBM.

[Interactions and regulation (reference wiring, genes placed by orthology)]
- EGF activates EGFR.
- EGFR activates PLCG1/PLCG2 and SHC1 group (SHC1, SHC2, SHC3, SHC4) by phosphorylation.
- EGFR activates PIK3CA group (PIK3CA, PIK3CD, PIK3CB, PIK3R2, PIK3R3, PIK3R1, 106736453 [PIK3CA_B_D]).
- PLCG1/PLCG2 activates D-myo-Inositol 1,4,5-trisphosphate and Diacylglycerol.
- Diacylglycerol activates PRKCA/PRKCB/PRKCG.
- PRKCA/PRKCB/PRKCG indirectly activates HRAS/KRAS/NRAS.
- HRAS/KRAS/NRAS activates BRAF/RAF1/ARAF and PIK3CA group.
- PIK3CA group activates Phosphatidylinositol-3,4,5-trisphosphate.
- Phosphatidylinositol-3,4,5-trisphosphate activates AKT2/AKT3/AKT1.
- AKT2/AKT3/AKT1 activates MTOR by phosphorylation.
- BRAF/RAF1/ARAF activates MAP2K1/MAP2K2 by phosphorylation.
- MAP2K1/MAP2K2 activates MAPK3/MAPK1 by phosphorylation.
- SHC1 group activates GRB2.
- GRB2 activates SOS2/SOS1.
- SOS2/SOS1 activates HRAS/KRAS/NRAS.
- TGFA activates EGFR.
- PDGFA/PDGFB activates PDGFRA/PDGFRB.
- PDGFRA/PDGFRB activates PLCG1/PLCG2 and SHC1 group by phosphorylation.
- PDGFRA/PDGFRB activates PIK3CA group.
- IGF1 activates IGF1R.
- IGF1R activates PLCG1/PLCG2 and SHC1 group by phosphorylation.
- IGF1R activates PIK3CA group.
- Calcium cation activates CALML6 group (CALML6, CALM1, CALML3, CALML5, CALML4, CALM3, CALM2, CALMODULIN, 102484707 [CALM], 102485493 [CALM]) and PRKCA/PRKCB/PRKCG.
- CALML6 group activates CAMK1 group (CAMK1, CAMK1D, CAMK1G, CAMK2B, CAMK2D, CAMK2A, CAMK2G, CAMK4).
- CAMK1 group indirectly activates HRAS/KRAS/NRAS.
- MDM2 inhibits TP53.
- TP53 induces expression of CDKN1A.
- CDKN1A inhibits the complex of CCND1 + CDK4/CDK6.
- The complex of CCND1 + CDK4/CDK6 phosphorylates RB1.
- RB1 dissociates from E2F1/E2F2/E2F3.
- PTEN has lost its interaction with Phosphatidylinositol-3,4,5-trisphosphate.
- D-myo-Inositol 1,4,5-trisphosphate activates PLCG1/PLCG2.
- TP53 has lost its interaction with CDKN1A, GADD45B/GADD45G/GADD45A, BAX, BAK1, DDB2 and POLK.
- The complex of CCND1 + CDK4/CDK6 phosphorylates RB1.

[Genes]
- PIK3CA (102483329): phosphatidylinositol 4,5-bisphosphate 3-kinase catalytic subunit alpha isoform [K00922; EC 2.7.1.153]
- PIK3CD (102500530): phosphatidylinositol-4,5-bisphosphate 3-kinase catalytic subunit delta [K00922; EC 2.7.1.153]
- PIK3CB (102502163): phosphatidylinositol-4,5-bisphosphate 3-kinase catalytic subunit beta [K00922; EC 2.7.1.153]
- 106736453: phosphatidylinositol 4,5-bisphosphate 3-kinase catalytic subunit alpha isoform-like [K00922; EC 2.7.1.153]
- PTEN (102489114): phosphatase and tensin homolog [K01110; EC 3.1.3.16, 3.1.3.48, 3.1.3.67]
- PLCG1 (102469651): phospholipase C gamma 1 [K01116; EC 3.1.4.11]
- CDK4 (102493291): cyclin dependent kinase 4 [K02089; EC 2.7.11.22]
- CDK6 (102488432): cyclin dependent kinase 6 [K02091; EC 2.7.11.22]
- BAX (102471776): BCL2 associated X, apoptosis regulator [K02159]
- CALML6 (102468681): calmodulin like 6 [K02183]
- CALM1 (102472462): calmodulin 1 [K02183]
- CALML3 (102475973): calmodulin-like protein 3 [K02183]
- CALML5 (102479773): calmodulin like 5 [K02183]
- CALML4 (102483795): calmodulin like 4 [K02183]
- 102484707: neo-calmodulin-like [K02183]
- 102485493: calmodulin-like [K02183]
- CALM3 (102493041): calmodulin 3 [K02183]
- CALM2 (102493190): calmodulin 2 [K02183]
- CALMODULIN (102495258): calmodulin-alpha [K02183]
- PIK3R2 (102469401): phosphoinositide-3-kinase regulatory subunit 2 [K02649]
- PIK3R3 (102484444): phosphoinositide-3-kinase regulatory subunit 3 [K02649]
- PIK3R1 (102484500): phosphoinositide-3-kinase regulatory subunit 1 [K02649]
- PRKCA (102495954): protein kinase C alpha [K02677; EC 2.7.11.13]
- HRAS (102493230): HRas proto-oncogene, GTPase [K02833]
- SOS2 (102477222): SOS Ras/Rho guanine nucleotide exchange factor 2 [K03099]
- SOS1 (102494629): SOS Ras/Rac guanine nucleotide exchange factor 1 [K03099]
- POLK (102479454): DNA polymerase kappa [K03511; EC 2.7.7.7]
- EGF (102490423): epidermal growth factor [K04357]
- PDGFA (102499235): platelet derived growth factor subunit A [K04359]
- EGFR (102485304): epidermal growth factor receptor [K04361; EC 2.7.10.1]
- PDGFRA (102488187): platelet derived growth factor receptor alpha [K04363; EC 2.7.10.1]
- GRB2 (102493080): growth factor receptor bound protein 2 [K04364]
- BRAF (102477389): B-Raf proto-oncogene, serine/threonine kinase [K04365; EC 2.7.11.1]
- RAF1 (102497488): Raf-1 proto-oncogene, serine/threonine kinase [K04366; EC 2.7.11.1]
- MAP2K1 (102476496): mitogen-activated protein kinase kinase 1 [K04368; EC 2.7.12.2]
- MAP2K2 (102483700): mitogen-activated protein kinase kinase 2 [K04369; EC 2.7.12.2]
- MAPK3 (102483057): mitogen-activated protein kinase 3 [K04371; EC 2.7.11.24]
- MAPK1 (102496453): mitogen-activated protein kinase 1 [K04371; EC 2.7.11.24]
- GADD45B (102476523): growth arrest and DNA damage inducible beta [K04402]
- GADD45G (102496861): growth arrest and DNA damage inducible gamma [K04402]
- GADD45A (102502813): growth arrest and DNA damage inducible alpha [K04402]
- TP53 (102503238): tumor protein p53 [K04451]
- AKT2 (102472172): AKT serine/threonine kinase 2 [K04456; EC 2.7.11.1]
- AKT3 (102474297): AKT serine/threonine kinase 3 [K04456; EC 2.7.11.1]
- AKT1 (102492771): AKT serine/threonine kinase 1 [K04456; EC 2.7.11.1]
- CCND1 (102490651): cyclin D1 [K04503]
- CAMK2B (102472689): calcium/calmodulin dependent protein kinase II beta [K04515; EC 2.7.11.17]
- CAMK2D (102482912): calcium/calmodulin dependent protein kinase II delta [K04515; EC 2.7.11.17]
- CAMK2A (102494625): calcium/calmodulin dependent protein kinase II alpha [K04515; EC 2.7.11.17]
- CAMK2G (102503259): calcium/calmodulin dependent protein kinase II gamma [K04515; EC 2.7.11.17]
- IGF1R (102473496): insulin like growth factor 1 receptor [K05087; EC 2.7.10.1]
- PDGFRB (102492413): platelet derived growth factor receptor beta [K05089; EC 2.7.10.1]
- IGF1 (102490248): insulin like growth factor 1 [K05459]
- PLCG2 (102483786): phospholipase C gamma 2 [K05859; EC 3.1.4.11]
- CAMK4 (102479520): calcium/calmodulin dependent protein kinase IV [K05869; EC 2.7.11.17]
- SHC1 (102481002): SHC adaptor protein 1 [K06279]
- RB1 (102499507): RB transcriptional corepressor 1 [K06618]
- E2F3 (102499416): E2F transcription factor 3 [K06620]
- CDKN1A (102490159): cyclin dependent kinase inhibitor 1A [K06625]
- MDM2 (102473924): MDM2 proto-oncogene [K06643; EC 2.3.2.27]
- MTOR (102485262): mechanistic target of rapamycin [K07203; EC 2.7.11.1]
- KRAS (102500069): KRAS proto-oncogene, GTPase [K07827]
- NRAS (102496534): neuroblastoma RAS viral oncogene homolog [K07828]
- TGFA (102497817): transforming growth factor alpha [K08774]
- CAMK1 (102473558): calcium/calmodulin dependent protein kinase I [K08794; EC 2.7.11.17]
- CAMK1D (102478578): calcium/calmodulin dependent protein kinase ID [K08794; EC 2.7.11.17]
- CAMK1G (102500231): calcium/calmodulin dependent protein kinase IG [K08794; EC 2.7.11.17]
- ARAF (102493239): A-Raf proto-oncogene, serine/threonine kinase [K08845; EC 2.7.11.1]
- E2F2 (102479669): E2F transcription factor 2 [K09389]
- DDB2 (102472614): damage specific DNA binding protein 2 [K10140]
- BAK1 (102476690): BCL2 antagonist/killer 1 [K14021]
- PDGFB (102482500): platelet derived growth factor subunit B [K17386]
- SHC2 (102481863): SHC adaptor protein 2 [K17447]
- SHC3 (102472295): SHC adaptor protein 3 [K17448]
- SHC4 (102479734): SHC adaptor protein 4 [K17449]
- E2F1 (102484832): E2F transcription factor 1 [K17454]
- PRKCB (102469271): protein kinase C beta [K19662; EC 2.7.11.13]
- PRKCG (102497204): protein kinase C gamma [K19663; EC 2.7.11.13]
